Pathway: Glycerophospholipid metabolism - Avibacterium volantium
KEGG pathway avt00564
Organism: Avibacterium volantium (Prokaryotes > Bacteria > other Gammaproteobacteria > Avibacterium)
Genes are placed on KEGG's reference pathway by orthology. The organism may not use every step.
Class: Metabolism > Lipid metabolism

Phosphatidylethanolamine (PE) biosynthesis, PA => PS => PE (module M00093, complete in this genome):
(1) Phosphatidate => CDP-diacylglycerol. CTP + Phosphatidate <=> Diphosphate + CDP-diacylglycerol (R01799, EC 2.7.7.41). Catalysed by phosphatidate cytidylyltransferase: cdsA_1 (NCTC3438_00883), cdsA_2 (NCTC3438_00896).
(2) CDP-diacylglycerol => Phosphatidylserine. CDP-diacylglycerol + L-Serine <=> CMP + Phosphatidylserine (R01800, EC 2.7.8.8). Catalysed by CDP-diacylglycerol---serine O-phosphatidyltransferase: pssA (NCTC3438_00525).
(3) Phosphatidylserine => Phosphatidylethanolamine. Phosphatidylserine <=> Phosphatidylethanolamine + CO2 (R02055, EC 4.1.1.65). Catalysed by phosphatidylserine decarboxylase: psd (NCTC3438_02129).

Further reactions:
  1,2-Diacyl-sn-glycerol => Phosphatidate. ATP + 1,2-Diacyl-sn-glycerol <=> ADP + Phosphatidate (R02240, EC 2.7.1.107). Catalysed by diacylglycerol kinase (ATP): dgkA (NCTC3438_00533).
  sn-Glycero-3-phosphocholine => sn-Glycerol 3-phosphate + Choline. sn-Glycero-3-phosphocholine + H2O <=> Choline + sn-Glycerol 3-phosphate (R01030, EC 3.1.4.46). Catalysed by glycerophosphoryl diester phosphodiesterase: glpQ (NCTC3438_00618), ugpQ (NCTC3438_01917).
  sn-Glycerol 3-phosphate <=> Glycerone phosphate. sn-Glycerol 3-phosphate + NAD+ <=> Glycerone phosphate + NADH + H+ (R00842, EC 1.1.1.94). Catalysed by glycerol-3-phosphate dehydrogenase (NAD(P)+): gpsA (NCTC3438_00559).
  1-Acyl-sn-glycerol 3-phosphate => Phosphatidate. Phosphatidate + CoA <=> 1-Acyl-sn-glycerol 3-phosphate + Acyl-CoA (R02241, EC 2.3.1.51). Catalysed by 1-acyl-sn-glycerol-3-phosphate acyltransferase: plsC (NCTC3438_00876).
  sn-Glycerol 3-phosphate <=> Glycerone phosphate. sn-Glycerol 3-phosphate + NADP+ <=> Glycerone phosphate + NADPH + H+ (R00844, EC 1.1.1.94). Catalysed by glycerol-3-phosphate dehydrogenase (NAD(P)+): gpsA.
  sn-Glycerol 3-phosphate <=> Glycerone phosphate. sn-Glycerol 3-phosphate + FAD <=> Glycerone phosphate + FADH2 (R00848, EC 1.1.5.3). Catalysed by glycerol-3-phosphate dehydrogenase: glpA (NCTC3438_00616); glycerol-3-phosphate dehydrogenase subunit B: glpB (NCTC3438_00615); glycerol-3-phosphate dehydrogenase subunit C: glpC (NCTC3438_00614).
  sn-Glycerol 3-phosphate => 1-Acyl-sn-glycerol 3-phosphate. sn-Glycerol 3-phosphate + Acyl-CoA <=> 1-Acyl-sn-glycerol 3-phosphate + CoA (R00851, EC 2.3.1.15). Catalysed by glycerol-3-phosphate O-acyltransferase: plsB (NCTC3438_00953).
  sn-Glycerol 3-phosphate => 1-Acyl-sn-glycerol 3-phosphate. Acyl phosphate + sn-Glycerol 3-phosphate <=> 1-Acyl-sn-glycerol 3-phosphate + Orthophosphate (R12241, EC 2.3.1.275). Catalysed by acyl phosphate:glycerol-3-phosphate acyltransferase: plsY (NCTC3438_00179).
  sn-Glycero-3-phosphoethanolamine => Ethanolamine + sn-Glycerol 3-phosphate. sn-Glycero-3-phosphoethanolamine + H2O <=> Ethanolamine + sn-Glycerol 3-phosphate (R01470, EC 3.1.4.46). Catalysed by glycerophosphoryl diester phosphodiesterase: glpQ, ugpQ.
  CDP-diacylglycerol => Phosphatidylglycerophosphate. CDP-diacylglycerol + sn-Glycerol 3-phosphate <=> CMP + Phosphatidylglycerophosphate (R01801, EC 2.7.8.5). Catalysed by CDP-diacylglycerol---glycerol-3-phosphate 3-phosphatidyltransferase: ynbA (NCTC3438_00894), pgsA (NCTC3438_01208).
  Phosphatidylglycerophosphate => Phosphatidylglycerol. Phosphatidylglycerophosphate + H2O <=> Phosphatidylglycerol + Orthophosphate (R02029, EC 3.1.3.27). Catalysed by phosphatidylglycerophosphatase A: pgpA (NCTC3438_01289); phosphatidylglycerophosphatase B: pgpB (NCTC3438_01590).
  Phosphatidylglycerol => Cardiolipin. 2 Phosphatidylglycerol <=> Cardiolipin + Glycerol (R07390, EC 2.7.8.-). Catalysed by cardiolipin synthase A/B: cls (NCTC3438_01453).

Other genes on the map:
  NCTC3438_00482: lysophospholipase L2 [K01048; EC 3.1.1.5]

Modules complete in this genome:
  Phosphatidylethanolamine (PE) biosynthesis, PA => PS => PE (M00093)
